# Glutathione metabolism - Drosophila mojavensis
KEGG pathway dmo00480
Organism: Drosophila mojavensis (Eukaryotes > Animals > Insects > Diptera)
Genes are placed on KEGG's reference pathway by orthology. The organism may not use every step.
Class: Metabolism > Metabolism of other amino acids

[Reactions]
L-Glutamate => gamma-L-Glutamyl-L-cysteine. ATP + L-Glutamate + L-Cysteine <=> ADP + Orthophosphate + gamma-L-Glutamyl-L-cysteine (R00894, EC 6.3.2.2). Catalysed by glutamate---cysteine ligase regulatory subunit: Dmoj_GI21925.
gamma-L-Glutamyl-L-cysteine => L-Cysteine + 5-Oxoproline. gamma-L-Glutamyl-L-cysteine <=> 5-Oxoproline + L-Cysteine (R02743, EC 4.3.2.9). Catalysed by gamma-glutamylcyclotransferase: Dmoj_GI11714, Dmoj_GI11715.
5-Oxoproline => L-Glutamate. ATP + 5-Oxoproline + 2 H2O <=> ADP + Orthophosphate + L-Glutamate (R00251, EC 3.5.2.9). Catalysed by 5-oxoprolinase (ATP-hydrolysing): Dmoj_GI21005.
Glutathione => Cys-Gly + L-Glutamate. Glutathione + H2O <=> Cys-Gly + L-Glutamate (R00494, EC 3.4.19.13). Catalysed by gamma-glutamyltranspeptidase / glutathione hydrolase / leukotriene-C4 hydrolase: Dmoj_GI15346, Dmoj_GI15585, Dmoj_GI15734, Dmoj_GI16193.
Glutathione + L-Amino acid => (5-L-Glutamyl)-L-amino acid + Cys-Gly. Glutathione + L-Amino acid <=> Cys-Gly + (5-L-Glutamyl)-L-amino acid (R01262, EC 2.3.2.2). Catalysed by gamma-glutamyltranspeptidase / glutathione hydrolase / leukotriene-C4 hydrolase: Dmoj_GI15346, Dmoj_GI15585, Dmoj_GI15734, Dmoj_GI16193.
(5-L-Glutamyl)-L-amino acid <=> 5-Oxoproline + L-Amino acid (R03749, EC 4.3.2.9). Catalysed by gamma-glutamylcyclotransferase: Dmoj_GI11714, Dmoj_GI11715.
R-S-Glutathione => R-S-Cysteinylglycine + L-Glutamate. R-S-Glutathione + H2O <=> R-S-Cysteinylglycine + L-Glutamate (R03916, EC 2.3.2.2). Catalysed by gamma-glutamyltranspeptidase / glutathione hydrolase / leukotriene-C4 hydrolase: Dmoj_GI15346, Dmoj_GI15585, Dmoj_GI15734, Dmoj_GI16193.
Glutathione <=> Cys-Gly + 5-Oxoproline (R11861, EC 4.3.2.7). Catalysed by glutathione-specific gamma-glutamylcyclotransferase: Dmoj_GI16388.

[Other genes on the map]
Dmoj_GI22786: uncharacterized protein, isoform
Dmoj_GI15213: uncharacterized protein, isoform
Dmoj_GI16238: uncharacterized protein, isoform
